Ectoine biosynthesis in Actibacterium naphthalenivorans

Class: Amine and polyamine biosynthesis. Proteins placed by automatic annotation (unreviewed entries).

Sub-pathway: L-ectoine from L-aspartate 4-semialdehyde
Step 1 of 3: diaminobutyrate--2-oxoglutarate transaminase (EC 2.6.1.76). Genes: GGR17_003417 (A0A840CHJ3)
  L-2,4-diaminobutanoate + 2-oxoglutarate = L-aspartate 4-semialdehyde + L-glutamate [RHEA:11160]
Step 2 of 3: diaminobutyrate acetyltransferase (EC 2.3.1.178). Genes: ectA (GGR17_003416, A0A840CC16)
  L-2,4-diaminobutanoate + acetyl-CoA = (2S)-4-acetamido-2-aminobutanoate + CoA + H(+) [RHEA:16901]
Step 3 of 3: ectoine synthase (EC 4.2.1.108). Genes: ectC (GGR17_003418, A0A840CFI5)
  (2S)-4-acetamido-2-aminobutanoate = L-ectoine + H2O [RHEA:17281]
